TRNA-queuosine biosynthesis in Paracoccus shanxieyensis

Class: tRNA modification. Proteins placed by automatic annotation (unreviewed entries).

Member: preQ1 synthase (EC 1.7.1.13). Genes: queF (GL284_14660, A0A6L6J292)
  7-aminomethyl-7-carbaguanine + 2 NADP(+) = 7-cyano-7-carbaguanine + 2 NADPH + 3 H(+) [RHEA:13409]
Member: tRNA-guanosine(34) preQ1 transglycosylase (EC 2.4.2.29). Genes: tgt (GL284_09610, A0A6L6IY60)
  7-aminomethyl-7-carbaguanine + guanosine(34) in tRNA = 7-aminomethyl-7-carbaguanosine(34) in tRNA + guanine [RHEA:24104]
Member: S-adenosylmethionine:tRNA ribosyltransferase-isomerase (EC 2.4.99.17). Genes: queA (GL284_11885, A0A6L6IWS9)
  7-aminomethyl-7-carbaguanosine(34) in tRNA + S-adenosyl-L-methionine = epoxyqueuosine(34) in tRNA + adenine + L-methionine + 2 H(+) [RHEA:32155]
Member: epoxyqueuosine reductase (EC 1.17.99.6). Genes: queG (GL284_00750, A0A6L6ITW7)
  epoxyqueuosine(34) in tRNA + AH2 = queuosine(34) in tRNA + A + H2O [RHEA:32159]
